Pantothenate and CoA biosynthesis - Ignisphaera aggregans
KEGG pathway iag00770
Organism: Ignisphaera aggregans (Prokaryotes > Archaea > Thermoproteota > Ignisphaera)
The steps and any description are KEGG's general ones. This genome's genes are matched to them by orthology.
Class: Metabolism > Metabolism of cofactors and vitamins

## Reactions
* (R)-Pantoate => (R)-4-Phosphopantoate. ATP + (R)-Pantoate <=> ADP + (R)-4-Phosphopantoate (R09378, EC 2.7.1.169). Catalysed by pantoate kinase: Igag_0498.
* D-4'-Phosphopantothenate => (R)-4'-Phosphopantothenoyl-L-cysteine. CTP + D-4'-Phosphopantothenate + L-Cysteine <=> CMP + Diphosphate + (R)-4'-Phosphopantothenoyl-L-cysteine (R04231, EC 6.3.2.5). Catalysed by phosphopantothenoylcysteine decarboxylase / phosphopantothenate---cysteine ligase: Igag_1343.
* (R)-4'-Phosphopantothenoyl-L-cysteine => Pantetheine 4'-phosphate. (R)-4'-Phosphopantothenoyl-L-cysteine <=> Pantetheine 4'-phosphate + CO2 (R03269, EC 4.1.1.36). Catalysed by phosphopantothenoylcysteine decarboxylase / phosphopantothenate---cysteine ligase: Igag_1343.
* Dephospho-CoA => CoA. GTP + Dephospho-CoA <=> GDP + CoA (R12608, EC 2.7.1.237). Catalysed by GTP-dependent dephospho-CoA kinase: Igag_1897.
* L-Valine <=> 3-Methyl-2-oxobutanoic acid. L-Valine + 2-Oxoglutarate <=> 3-Methyl-2-oxobutanoic acid + L-Glutamate (R01214, EC 2.6.1.42). Catalysed by branched-chain amino acid aminotransferase: Igag_1080.
* Pyruvate => (S)-2-Acetolactate. (S)-2-Acetolactate + CO2 <=> 2 Pyruvate (R00226, EC 2.2.1.6). Catalysed by acetolactate synthase I/II/III large subunit: Igag_1563.
* (S)-2-Acetolactate => (R)-2,3-Dihydroxy-3-methylbutanoate. (R)-2,3-Dihydroxy-3-methylbutanoate + NADP+ <=> (S)-2-Acetolactate + NADPH + H+ (R04439, EC 1.1.1.86). Catalysed by ketol-acid reductoisomerase: Igag_1561.
* (R)-2,3-Dihydroxy-3-methylbutanoate => 3-Methyl-2-oxobutanoic acid. (R)-2,3-Dihydroxy-3-methylbutanoate <=> 3-Methyl-2-oxobutanoic acid + H2O (R04441, EC 4.2.1.9). Catalysed by dihydroxy-acid dehydratase: Igag_1559.
